A KEGG organism pathway
Organism: Arthrobacter polaris (Prokaryotes > Bacteria > Actinomycetota > Arthrobacter)
Derived from the reference map by orthology, which does not show that the pathway is active here.
Only part of this genome's gene assignments is listed here.

Reaction sequence 1
1. Phosphoenolpyruvate + CO2 => Oxaloacetate. Orthophosphate + Oxaloacetate <=> H2O + Phosphoenolpyruvate + CO2 (R00345, EC 4.1.1.31). Catalysed by phosphoenolpyruvate carboxylase: ppc (J0916_16385).
2. Oxaloacetate => (S)-Malate. (S)-Malate + NAD+ <=> Oxaloacetate + NADH + H+ (R00342, EC 1.1.1.37). Catalysed by malate dehydrogenase: J0916_11415.

Reaction sequence 2 (genes listed for only part of it)
1. CO2 + D-Ribulose 1,5-bisphosphate => 3-Phospho-D-glycerate. Reaction R00024.
2. 3-Phospho-D-glycerate => 3-Phospho-D-glyceroyl phosphate. ATP + 3-Phospho-D-glycerate <=> ADP + 3-Phospho-D-glyceroyl phosphate (R01512, EC 2.7.2.3). Catalysed by phosphoglycerate kinase: J0916_06955.
3. 3-Phospho-D-glyceroyl phosphate => D-Glyceraldehyde 3-phosphate. D-Glyceraldehyde 3-phosphate + Orthophosphate + NAD+ <=> 3-Phospho-D-glyceroyl phosphate + NADH + H+ (R01061, EC 1.2.1.12). Catalysed by glyceraldehyde 3-phosphate dehydrogenase (phosphorylating): gap (J0916_06960), J0916_08450.
4. D-Glyceraldehyde 3-phosphate <=> Glycerone phosphate (R01015, EC 5.3.1.1). Catalysed by triosephosphate isomerase (TIM): J0916_06950.
5. D-Glyceraldehyde 3-phosphate + Glycerone phosphate => D-Fructose 1,6-bisphosphate. D-Fructose 1,6-bisphosphate <=> Glycerone phosphate + D-Glyceraldehyde 3-phosphate (R01068, EC 4.1.2.13). Catalysed by fructose-bisphosphate aldolase, class II: fbaA (J0916_13750).
6. D-Fructose 1,6-bisphosphate => D-Fructose 6-phosphate. D-Fructose 1,6-bisphosphate + H2O <=> D-Fructose 6-phosphate + Orthophosphate (R00762, EC 3.1.3.11). Catalysed by fructose-1,6-bisphosphatase II: glpX (J0916_02235).
7. D-Fructose 6-phosphate + D-Glyceraldehyde 3-phosphate <=> D-Erythrose 4-phosphate + D-Xylulose 5-phosphate (R01067, EC 2.2.1.1). Catalysed by transketolase: J0916_06070, J0916_06915.
8. D-Erythrose 4-phosphate + Glycerone phosphate => Sedoheptulose 1,7-bisphosphate. Sedoheptulose 1,7-bisphosphate <=> Glycerone phosphate + D-Erythrose 4-phosphate (R01829, EC 4.1.2.13). Catalysed by fructose-bisphosphate aldolase, class II: fbaA.
9. From the product of step 7: D-Erythrose 4-phosphate + D-Fructose 6-phosphate => Sedoheptulose 7-phosphate + D-Glyceraldehyde 3-phosphate. Sedoheptulose 7-phosphate + D-Glyceraldehyde 3-phosphate <=> D-Erythrose 4-phosphate + D-Fructose 6-phosphate (R08575, EC 2.2.1.2). Catalysed by transaldolase: tal (J0916_06920).
10. From the product of step 8: Sedoheptulose 1,7-bisphosphate => Sedoheptulose 7-phosphate. Reaction R01845.
11. Sedoheptulose 7-phosphate + D-Glyceraldehyde 3-phosphate <=> D-Ribose 5-phosphate + D-Xylulose 5-phosphate (R01641, EC 2.2.1.1). Catalysed by transketolase: J0916_06070, J0916_06915.
12. D-Ribose 5-phosphate <=> D-Ribulose 5-phosphate (R01056, EC 5.3.1.6). Catalysed by ribose 5-phosphate isomerase B: J0916_08190.
13. From the product of step 11: D-Xylulose 5-phosphate => D-Ribulose 5-phosphate. D-Ribulose 5-phosphate <=> D-Xylulose 5-phosphate (R01529, EC 5.1.3.1). Catalysed by ribulose-phosphate 3-epimerase: rpe (J0916_05075).
14. D-Ribulose 5-phosphate => D-Ribulose 1,5-bisphosphate. Reaction R01523.

This pathway is Carbon fixation in photosynthetic organisms - Arthrobacter polaris.
KEGG pathway apoa00710
Class: Metabolism > Energy metabolism

Modules complete in this genome
CAM (Crassulacean acid metabolism), dark (M00168)
